# Sopen01g009190 targets

Organism: Solanum pennellii
Source: PlantRegMap
Method: promoter scan with the factor's binding motif, no further support

Genes with the motif in their promoter (398):
Sopen00g003190, Sopen00g010940, Sopen01g003110, Sopen01g004560, Sopen01g007600, Sopen01g007620, Sopen01g008250, Sopen01g008780, Sopen01g010190, Sopen01g011280, Sopen01g014510, Sopen01g014860, Sopen01g015970, Sopen01g015990, Sopen01g017070, Sopen01g017120, Sopen01g018430, Sopen01g019200, Sopen01g021250, Sopen01g021280, Sopen01g025190, Sopen01g028360, Sopen01g030110, Sopen01g030500, Sopen01g031280,
Sopen01g032200, Sopen01g032340, Sopen01g033050, Sopen01g034910, Sopen01g035740, Sopen01g043620, Sopen01g046120, Sopen01g046400, Sopen01g046860, Sopen01g047700, Sopen01g050230, Sopen01g052500, Sopen01g053410, Sopen01g054000, Sopen01g054280, Sopen01g054290, Sopen02g001040, Sopen02g001920, Sopen02g005800, Sopen02g006540, Sopen02g008100, Sopen02g009350, Sopen02g010930, Sopen02g010950, Sopen02g011260,
Sopen02g013310, Sopen02g014030, Sopen02g014320, Sopen02g017760, Sopen02g018130, Sopen02g018140, Sopen02g020350, Sopen02g022400, Sopen02g022850, Sopen02g023910, Sopen02g024070, Sopen02g026590, Sopen02g030030, Sopen02g030190, Sopen02g030590, Sopen02g030920, Sopen02g033600, Sopen02g036300, Sopen02g036490, Sopen02g038520, Sopen03g003860, Sopen03g004740, Sopen03g007120, Sopen03g007240, Sopen03g007510,
Sopen03g007660, Sopen03g008920, Sopen03g009190, Sopen03g009200, Sopen03g009440, Sopen03g009900, Sopen03g010120, Sopen03g012740, Sopen03g016750, Sopen03g016770, Sopen03g016790, Sopen03g017430, Sopen03g017840, Sopen03g024010, Sopen03g024430, Sopen03g024630, Sopen03g025080, Sopen03g025090, Sopen03g027490, Sopen03g027520, Sopen03g029390, Sopen03g030280, Sopen03g031150, Sopen03g031970, Sopen03g032720,
Sopen03g032870, Sopen03g033010, Sopen03g034490, Sopen03g036880, Sopen03g037150, Sopen03g037230, Sopen03g038520, Sopen03g038910, Sopen03g039050, Sopen03g040370, Sopen03g041540, Sopen04g001580, Sopen04g003450, Sopen04g003460, Sopen04g003640, Sopen04g003840, Sopen04g004180, Sopen04g005130, Sopen04g007550, Sopen04g007580, Sopen04g007900, Sopen04g008040, Sopen04g008790, Sopen04g010140, Sopen04g010990,
Sopen04g014340, Sopen04g015990, Sopen04g016320, Sopen04g020720, Sopen04g020880, Sopen04g022250, Sopen04g024260, Sopen04g025540, Sopen04g025910, Sopen04g026010, Sopen04g028300, Sopen04g029660, Sopen04g031890, Sopen04g032980, Sopen04g033670, Sopen04g035090, Sopen04g036050, Sopen05g001540, Sopen05g002330, Sopen05g002340, Sopen05g003930, Sopen05g004710, Sopen05g005380, Sopen05g008720, Sopen05g009160,
Sopen05g012120, Sopen05g012410, Sopen05g013900, Sopen05g014090, Sopen05g014290, Sopen05g015110, Sopen05g015800, Sopen05g015930, Sopen05g018950, Sopen05g021200, Sopen05g021430, Sopen05g022470, Sopen05g022690, Sopen05g022760, Sopen05g023220, Sopen05g023250, Sopen05g024040, Sopen05g024340, Sopen05g024470, Sopen05g026870, Sopen05g028450, Sopen05g030080, Sopen05g032400, Sopen05g032480, Sopen05g032510,
Sopen05g034030, Sopen05g034770, Sopen05g034960, Sopen05g034970, Sopen06g001500, Sopen06g004020, Sopen06g004980, Sopen06g005090, Sopen06g006740, Sopen06g008480, Sopen06g008580, Sopen06g008850, Sopen06g009430, Sopen06g009760, Sopen06g010970, Sopen06g013120, Sopen06g013380, Sopen06g013770, Sopen06g016410, Sopen06g017980, Sopen06g018470, Sopen06g018750, Sopen06g020470, Sopen06g024150, Sopen06g026250,
Sopen06g026380, Sopen06g027810, Sopen06g029890, Sopen06g032630, Sopen06g032640, Sopen06g034420, Sopen06g034990, Sopen07g001670, Sopen07g001680, Sopen07g006790, Sopen07g008210, Sopen07g008380, Sopen07g008540, Sopen07g009300, Sopen07g010430, Sopen07g010670, Sopen07g011640, Sopen07g012320, Sopen07g013220, Sopen07g013380, Sopen07g013890, Sopen07g014910, Sopen07g016160, Sopen07g016240, Sopen07g016750,
Sopen07g017800, Sopen07g018280, Sopen07g018540, Sopen07g020800, Sopen07g021420, Sopen07g022740, Sopen07g022800, Sopen07g022840, Sopen07g023060, Sopen07g024540, Sopen07g024610, Sopen07g024720, Sopen07g024850, Sopen07g025390, Sopen07g026370, Sopen07g027180, Sopen07g027600, Sopen07g027700, Sopen07g030080, Sopen07g030330, Sopen07g030500, Sopen07g032950, Sopen07g034080, Sopen08g002710, Sopen08g003430,
Sopen08g006030, Sopen08g006320, Sopen08g006690, Sopen08g011190, Sopen08g012980, Sopen08g014190, Sopen08g014200, Sopen08g014790, Sopen08g014940, Sopen08g015060, Sopen08g016130, Sopen08g016370, Sopen08g019320, Sopen08g019800, Sopen08g021260, Sopen08g021350, Sopen08g021680, Sopen08g023750, Sopen08g023760, Sopen08g023770, Sopen08g023930, Sopen08g024680, Sopen08g025670, Sopen08g028370, Sopen08g028620,
Sopen08g030260, Sopen08g031330, Sopen09g001350, Sopen09g002410, Sopen09g003280, Sopen09g005090, Sopen09g005600, Sopen09g006770, Sopen09g007090, Sopen09g007520, Sopen09g009210, Sopen09g011080, Sopen09g011330, Sopen09g013190, Sopen09g013400, Sopen09g014080, Sopen09g014910, Sopen09g015380, Sopen09g016040, Sopen09g018690, Sopen09g019130, Sopen09g019290, Sopen09g020410, Sopen09g021460, Sopen09g021640,
Sopen09g021990, Sopen09g023200, Sopen09g023260, Sopen09g024980, Sopen09g025490, Sopen09g026290, Sopen09g026610, Sopen09g029000, Sopen09g029220, Sopen09g029300, Sopen09g029490, Sopen09g029610, Sopen09g030810, Sopen09g031730, Sopen09g031970, Sopen09g032260, Sopen09g032270, Sopen09g032850, Sopen10g001410, Sopen10g002740, Sopen10g003540, Sopen10g004630, Sopen10g005760, Sopen10g005930, Sopen10g008870,
Sopen10g009730, Sopen10g010860, Sopen10g011750, Sopen10g012770, Sopen10g015360, Sopen10g019020, Sopen10g019200, Sopen10g019480, Sopen10g020010, Sopen10g020120, Sopen10g021370, Sopen10g023780, Sopen10g025040, Sopen10g025730, Sopen10g029500, Sopen10g029510, Sopen10g031620, Sopen10g032870, Sopen10g032880, Sopen10g033480, Sopen10g035290, Sopen11g001620, Sopen11g002240, Sopen11g002720, Sopen11g004430,
Sopen11g005400, Sopen11g005560, Sopen11g005690, Sopen11g013950, Sopen11g014870, Sopen11g014880, Sopen11g017920, Sopen11g020390, Sopen11g021590, Sopen11g025360, Sopen11g027020, Sopen11g027280, Sopen11g027710, Sopen11g028610, Sopen11g029250, Sopen12g001590, Sopen12g003410, Sopen12g004200, Sopen12g005530, Sopen12g006060, Sopen12g007570, Sopen12g007830, Sopen12g009380, Sopen12g010170, Sopen12g010910,
Sopen12g012320, Sopen12g012600, Sopen12g013790, Sopen12g014320, Sopen12g014750, Sopen12g015210, Sopen12g015520, Sopen12g016590, Sopen12g016920, Sopen12g017470, Sopen12g020460, Sopen12g021640, Sopen12g021650, Sopen12g021800, Sopen12g021860, Sopen12g022610, Sopen12g025980, Sopen12g028300, Sopen12g028400, Sopen12g029700, Sopen12g030610, Sopen12g034550, Sopen12g034570
